Exopolysaccharide biosynthesis - Enterococcus montenegrensis
KEGG pathway ems00543
Organism: Enterococcus montenegrensis (Prokaryotes > Bacteria > Bacilli > Enterococcus)
Derived from the reference map by orthology, which does not show that the pathway is active here.
Only part of this genome's gene assignments is listed here.
Class: Metabolism > Glycan biosynthesis and metabolism

## Genes
  cysE (P3T75_12940): serine O-acetyltransferase [K00640; EC 2.3.1.30]
  P3T75_08960: MraY family glycosyltransferase [K02851; EC 2.7.8.33, 2.7.8.35]
